Organism: Desulfosporosinus hippei DSM 8344. Proteins placed by automatic annotation (unreviewed entries).

Sub-pathway: IMP from hypoxanthine
Step 1 of 1: hypoxanthine phosphoribosyltransferase (EC 2.4.2.8). Genes: SAMN05443529_102250 (A0A1G7TIQ1)
  GMP + diphosphate = guanine + 5-phospho-alpha-D-ribose 1-diphosphate [RHEA:25424]
  IMP + diphosphate = hypoxanthine + 5-phospho-alpha-D-ribose 1-diphosphate [RHEA:17973]

Pathway: IMP biosynthesis via salvage pathway (purine metabolism) in Desulfosporosinus hippei DSM 8344.
